S-adenosyl-L-methionine biosynthesis in Corynebacterium sphenisci DSM 44792

Class: Amino-acid biosynthesis. Proteins placed by automatic annotation (unreviewed entries).

Sub-pathway: S-adenosyl-L-methionine from L-methionine
Step 1 of 1: methionine adenosyltransferase (EC 2.5.1.6). Genes: metK (CSPHI_06295, A0A1L7CXW8)
  L-methionine + ATP + H2O = S-adenosyl-L-methionine + phosphate + diphosphate [RHEA:21080]
